One subsystem of Path2Models BMID000000142146, a genome-scale metabolic model of Thiomonas sp. (strain 3As): 1 reaction and 1 gene.
The model assigns no subsystems; reactions are grouped by the KEGG pathway of their KEGG reaction, so a group may be only a fragment of its pathway. Arrows are two-way because the pipeline did not curate directions.

1. 2-Hydroxy-5-methyl-cis,cis-muconate 2-Oxo-5-methyl-cis-muconate isomerase, EC 5.3.2.-
   2-Hydroxy-5-methyl-cis,cis-muconate <-> 5-methyl-2-oxo-3-hexene-1,6-dioate  (intracellular)
   Genes: THI_RS15765 [THI_3414]

Subsystem: Xylene degradation